AGORA2 Parabacteroides distasonis ERR1022415: Glycerophospholipid metabolism
Organism: Parabacteroides distasonis ERR1022415
149 reactions and 19 genes.
Reactions are grouped by the subsystem they have in other AGORA2 strains.

- 1-acyl-sn-glycerol 3-phosphate(2-) + Dodecanoyl-ACP (n-C12:0ACP) → acyl carrier protein + 1,2-didodecanoyl-sn-glycerol 3-phosphate in the cytoplasm. 1-tetradecanoyl-sn-glycerol 3-phosphate O-acyltransferase (n-C12:0) (EC 2.3.1.51), encoded by ERR1022415.contigs.RAST.CDS.3309.
- 2-methylbutanoyl-CoA(4-) + acyl carrier protein ⇌ 2-methylbutanoyl-ACP,2-methylbutyryl-ACP + CoA in the cytoplasm. 2-methylbutanoyl-CoA[acyl-carrier-protein] transferase (EC 2.3.1.180), encoded by ERR1022415.contigs.RAST.CDS.2494.
- 14-methyl-hexa-decanoyl-ACP + CoA ⇌ acyl carrier protein + fa12coa,Anteiso-C17:0 CoA Anteisoheptadecanoyl-CoA in the cytoplasm. 14-methyl-hexa-decanoyl-ACP[acyl-carrier-protein] transferase (EC 2.3.1.180), encoded by ERR1022415.contigs.RAST.CDS.2494.
- 12-methyl-tetra-decanoyl-ACP + CoA ⇌ acyl carrier protein + fa4coa,Anteiso-C15:0 CoA Anteisopentadecanoyl-CoA in the cytoplasm. 12-methyl-tetra-decanoyl-ACP[acyl-carrier-protein] transferase (EC 2.3.1.180), encoded by ERR1022415.contigs.RAST.CDS.2494.
- acyl carrier protein + isobutyryl-CoA(4-) ⇌ 2-methylpropionyl-ACP,isobutyryl-ACP + CoA in the cytoplasm. 2-methylpropionyl-CoA[acyl-carrier-protein] transferase (EC 2.3.1.180), encoded by ERR1022415.contigs.RAST.CDS.2494.
- 14-methyl-pentadecanoyl-ACP + CoA ⇌ acyl carrier protein + fa6coa,Iso-C16:0 CoA Isohexadecanoyl-CoA in the cytoplasm. 14-methyl-pentadecanoyl-ACP[acyl-carrier-protein] transferase (EC 2.3.1.180), encoded by ERR1022415.contigs.RAST.CDS.2494.
- 15-methyl-hexa-decanoyl-ACP + CoA ⇌ acyl carrier protein + fa11coa, Iso-C17:0 CoA Isoheptadecanoyl-CoA in the cytoplasm. 15-methyl-hexa-decanoyl-ACP[acyl-carrier-protein] transferase (EC 2.3.1.180), encoded by ERR1022415.contigs.RAST.CDS.2494.
- 13-methyl-tetra-decanoyl-ACP + CoA ⇌ acyl carrier protein + fa3coa,Iso-C15:0 CoA Isopentadecanoyl-CoA in the cytoplasm. 13-methyl-tetra-decanoyl-ACP[acyl-carrier-protein] transferase (EC 2.3.1.180), encoded by ERR1022415.contigs.RAST.CDS.2494.
- 12-methyl-tridecanoyl-ACP + CoA ⇌ acyl carrier protein + fa1coa,Iso-C14:0 CoA Isotetradecanoyl-CoA in the cytoplasm. 12-methyl-tridecanoyl-ACP[acyl-carrier-protein] transferase (EC 2.3.1.180), encoded by ERR1022415.contigs.RAST.CDS.2494.
- acyl carrier protein + Isovaleryl-CoA ⇌ 3-methylbutanoyl-ACP,isovaleryl-ACP + CoA in the cytoplasm. 3-methylbutanoyl-CoA[acyl-carrier-protein] transferase (EC 2.3.1.180), encoded by ERR1022415.contigs.RAST.CDS.2494.
- CoA + Palmitoyl-ACP (n-C16:0ACP) ⇌ acyl carrier protein + Palmitoyl-CoA (n-C16:0CoA) in the cytoplasm. hexadecanoyl-ACP[acyl-carrier-protein] transferase (EC 2.3.1.180), encoded by ERR1022415.contigs.RAST.CDS.2494.
- CoA + Octadecanoyl-ACP (n-C18:0ACP) ⇌ acyl carrier protein + Stearoyl-CoA (n-C18:0CoA) in the cytoplasm. stearyl-ACP[acyl-carrier-protein] transferase (EC 2.3.1.180), encoded by ERR1022415.contigs.RAST.CDS.2494.
- CoA + Myristoyl-ACP (n-C14:0ACP) ⇌ acyl carrier protein + Tetradecanoyl-CoA (n-C14:0CoA) in the cytoplasm. tetradecanoyl-ACP[acyl-carrier-protein] transferase (EC 2.3.1.180), encoded by ERR1022415.contigs.RAST.CDS.2494.
- 1-tetradecanoyl-sn-glycerol 3-phosphate + Tetradecanoyl-CoA (n-C14:0CoA) → CoA + 1,2-ditetradecanoyl-sn-glycerol 3-phosphate in the cytoplasm. myristoyl-1-acylglycerol-3-phosphate O-acyltransferase (EC 2.3.1.51), encoded by ERR1022415.contigs.RAST.CDS.3309.
- CTP + H+ + 1,2-ditetradecanoyl-sn-glycerol 3-phosphate → CDP-1,2-ditetradecanoylglycerol + Diphosphate in the cytoplasm. CDP-diacylglycerol synthetase (n-C14:0) (EC 2.7.7.41), encoded by ERR1022415.contigs.RAST.CDS.3719.
- CDP-1,2-ditetradecanoylglycerol + L-serine → CMP + H+ + phosphatidylserine (ditetradecanoyl, n-C14:0) in the cytoplasm. Phosphatidylserine syntase (n-C14:0) (EC 2.7.8.8), encoded by ERR1022415.contigs.RAST.CDS.4587.
- H+ + phosphatidylserine (ditetradecanoyl, n-C14:0) → CO2 + phosphatidylethanolamine (ditetradecanoyl, n-C14:0) in the cytoplasm. Phosphatidylserine decarboxylase (n-C14:0) (EC 4.1.1.65), encoded by ERR1022415.contigs.RAST.CDS.4588.
- 1-octadecanoyl-sn-glycerol 3-phosphate + Stearoyl-CoA (n-C18:0CoA) → CoA + 1,2-dioctadecanoyl-sn-glycerol 3-phosphate in the cytoplasm. stearoyl-1-acylglycerol-3-phosphate O-acyltransferase (EC 2.3.1.51), encoded by ERR1022415.contigs.RAST.CDS.3309.
- CTP + H+ + 1,2-dioctadecanoyl-sn-glycerol 3-phosphate → CDP-1,2-dioctadecanoylglycerol + Diphosphate in the cytoplasm. CDP-diacylglycerol synthetase (n-C18:0) (EC 2.7.7.41), encoded by ERR1022415.contigs.RAST.CDS.3719.
- CDP-1,2-dioctadecanoylglycerol + Glycerol 3-phosphate → CMP + H+ + Phosphatidylglycerophosphate (dioctadecanoyl, n-C18:0) in the cytoplasm. Phosphatidylglycerol synthase (n-C18:0) (EC 2.7.8.5), no gene assigned.
- H2O + Phosphatidylglycerophosphate (dioctadecanoyl, n-C18:0) → Phosphatidylglycerol (dioctadecanoyl, n-C18:0) + phosphate in the cytoplasm. phosphatidylglycerol phosphate phosphatase (n-C18:0) (EC 3.1.3.27), no gene assigned.
- 2 Phosphatidylglycerol (dioctadecanoyl, n-C18:0) ⇌ cardiolipin (tetraoctadecanoyl, n-C18:0) + Glycerol in the cytoplasm. stearoyl-cardiolipin synthase (EC 2.7.8.-), encoded by ERR1022415.contigs.RAST.CDS.4504.
- 2 Phosphatidylglycerol (ditetradecanoyl, n-C14:0) ⇌ cardiolipin (tetratetradecanoyl, n-C14:0) + Glycerol in the cytoplasm. myristoyl-cardiolipin synthase (EC 2.7.8.-), encoded by ERR1022415.contigs.RAST.CDS.4504.
- 2 Phosphatidylglycerol (dihexadecanoyl, n-C16:0) ⇌ cardiolipin (tetrahexadecanoyl, n-C16:0) + Glycerol in the cytoplasm. palmitoyl-cardiolipin synthase (EC 2.7.8.-), encoded by ERR1022415.contigs.RAST.CDS.4504.
- 2 Phosphatidylglycerol (12-methyl-tetradecanoyl, anteiso-C15) ⇌ cardiolipin (12-methyl-tetradecanoyl, anteiso-C15) + Glycerol in the cytoplasm. anteisopentadecanoyl-cardiolipin synthase (EC 2.7.8.-), encoded by ERR1022415.contigs.RAST.CDS.4504.
- 2 Phosphatidylglycerol (14-methyl-hexadecanoyl, anteiso-C17) ⇌ cardiolipin (14-methyl-hexadecanoyl, anteiso-C17) + Glycerol in the cytoplasm. anteisoheptadecanoyl-cardiolipin synthase (EC 2.7.8.-), encoded by ERR1022415.contigs.RAST.CDS.4504.
- 2 Phosphatidylglycerol (12-methyltridecanoyl, iso-C14) ⇌ cardiolipin (12-methyl-tridecanoyl, iso-C14) + Glycerol in the cytoplasm. isotetradecanoyl-cardiolipin synthase (EC 2.7.8.-), encoded by ERR1022415.contigs.RAST.CDS.4504.
- 2 Phosphatidylglycerol (13-methyltetradecanoyl, iso-C15) ⇌ cardiolipin (13-methyl-tetradecanoyl, iso-C15) + Glycerol in the cytoplasm. isopentadecanoyl-cardiolipin synthase (EC 2.7.8.-), encoded by ERR1022415.contigs.RAST.CDS.4504.
- 2 Phosphatidylglycerol (14-methylpentadecanoyl, iso-C16) ⇌ cardiolipin (14-methyl-pentadecanoyl, iso-C16) + Glycerol in the cytoplasm. isohexadecanoyl-cardiolipin synthase (EC 2.7.8.-), encoded by ERR1022415.contigs.RAST.CDS.4504.
- 2 Phosphatidylglycerol (15-methyl-hexadecanoyl, iso-C17) ⇌ cardiolipin (15-methyl-hexadecanoyl, iso-C17) + Glycerol in the cytoplasm. isoheptadecanoyl-cardiolipin synthase (EC 2.7.8.-), encoded by ERR1022415.contigs.RAST.CDS.4504.
- ATP + Glycerol → ADP + Glycerol 3-phosphate + H+ in the cytoplasm. Glycerol Kinase (EC 2.7.1.30), encoded by ERR1022415.contigs.RAST.CDS.4073.
- Glycerol 3-phosphate + Octadecanoyl-ACP (n-C18:0ACP) → 1-octadecanoyl-sn-glycerol 3-phosphate + acyl carrier protein in the cytoplasm. glycerol-3-phosphate acyltransferase (C18:0) (EC 2.3.1.15), no gene assigned.
- 1-octadecanoyl-sn-glycerol 3-phosphate + Octadecanoyl-ACP (n-C18:0ACP) → acyl carrier protein + 1,2-dioctadecanoyl-sn-glycerol 3-phosphate in the cytoplasm. 1-octadecanoyl-sn-glycerol 3-phosphate O-acyltransferase (n-C18:0) (EC 2.3.1.51), encoded by ERR1022415.contigs.RAST.CDS.3309.
- 1-octadecanoyl-sn-glycerol 3-phosphate + H2O → Glycerol 3-phosphate + H+ + octadecanoate (n-C18:0) in the cytoplasm. Lysophospholipase L1 (2-acylglycerophosphotidate, n-C18:0) (EC 3.1.1.5), encoded by ERR1022415.contigs.RAST.CDS.3307.
- fa12coa,Anteiso-C17:0 CoA Anteisoheptadecanoyl-CoA + Glycerol 3-phosphate → 1-anteisoheptadecanoyl-sn-glycerol 3-phosphate (14-methyl-hexadecanoyl, anteiso-C17) + CoA in the cytoplasm. anteisoheptadecanoyl-glycerol-3-phosphate O-acyltransferase (EC 2.3.1.15), no gene assigned.
- 1-anteisoheptadecanoyl-sn-glycerol 3-phosphate (14-methyl-hexadecanoyl, anteiso-C17) + fa12coa,Anteiso-C17:0 CoA Anteisoheptadecanoyl-CoA → CoA + 1,2-dianteisoheptadecanoyl-sn-glycerol 3-phosphate (14-methyl-hexadecanoyl, anteiso-C17) in the cytoplasm. anteisoheptadecanoyl-1-acylglycerol-3-phosphate O-acyltransferase (EC 2.3.1.51), encoded by ERR1022415.contigs.RAST.CDS.3309.
- CTP + H+ + 1,2-dianteisoheptadecanoyl-sn-glycerol 3-phosphate (14-methyl-hexadecanoyl, anteiso-C17) → CDP-1,2-dianteisoheptadecanoylglycerol (14-methyl-hexadecanoyl, anteiso-C17) + Diphosphate in the cytoplasm. anteisoheptadecanoyl-phosphatidate cytidylyltransferase (EC 2.7.7.41), encoded by ERR1022415.contigs.RAST.CDS.3719.
- CDP-1,2-dianteisoheptadecanoylglycerol (14-methyl-hexadecanoyl, anteiso-C17) + Glycerol 3-phosphate → CMP + H+ + Phosphatidylglycerophosphate (14-methyl-hexadecanoyl, anteiso-C17) in the cytoplasm. anteisoheptadecanoyl-CDPdiacylglycerolsn-glycerol-3-phosphate 3-phosphatidyltransferase (EC 2.7.8.5), no gene assigned.
- H2O + Phosphatidylglycerophosphate (14-methyl-hexadecanoyl, anteiso-C17) → Phosphatidylglycerol (14-methyl-hexadecanoyl, anteiso-C17) + phosphate in the cytoplasm. anteisoheptadecanoyl-Phosphatidylglycerophosphate phosphohydrolase (EC 3.1.3.27), no gene assigned.
- CDP-1,2-dianteisoheptadecanoylglycerol (14-methyl-hexadecanoyl, anteiso-C17) + L-serine → CMP + H+ + Phosphatidylserine (14-methyl-hexadecanoyl, anteiso-C17) in the cytoplasm. anteisoheptadecanoyl-CDPdiacylglycerol-serine O-phosphatidyltransferase (EC 2.7.8.8), encoded by ERR1022415.contigs.RAST.CDS.4587.
- H+ + Phosphatidylserine (14-methyl-hexadecanoyl, anteiso-C17) → CO2 + Phosphatidylethanolamine (14-methyl-hexadecanoyl, anteiso-C17) in the cytoplasm. anteisoheptadecanoyl-phosphatidylserine decarboxylase (EC 4.1.1.65), encoded by ERR1022415.contigs.RAST.CDS.4588.
- Glycerol 3-phosphate + fa11coa, Iso-C17:0 CoA Isoheptadecanoyl-CoA → 1-isoheptadecanoyl-sn-glycerol 3-phosphate (15-methyl-hexadecanoyl, iso-C17) + CoA in the cytoplasm. isoheptadecanoyl-glycerol-3-phosphate O-acyltransferase (EC 2.3.1.15), no gene assigned.
- 1-isoheptadecanoyl-sn-glycerol 3-phosphate (15-methyl-hexadecanoyl, iso-C17) + fa11coa, Iso-C17:0 CoA Isoheptadecanoyl-CoA → CoA + 1,2-diisoheptadecanoyl-sn-glycerol 3-phosphate (15-methyl-hexadecanoyl, iso-C17) in the cytoplasm. isoheptadecanoyl-1-acylglycerol-3-phosphate O-acyltransferase (EC 2.3.1.51), encoded by ERR1022415.contigs.RAST.CDS.3309.
- CTP + H+ + 1,2-diisoheptadecanoyl-sn-glycerol 3-phosphate (15-methyl-hexadecanoyl, iso-C17) → CDP-1,2-diisoheptadecanoylglycerol (15-methyl-hexadecanoyl, iso-C17) + Diphosphate in the cytoplasm. isoheptadecanoyl-phosphatidate cytidylyltransferase (EC 2.7.7.41), encoded by ERR1022415.contigs.RAST.CDS.3719.
- CDP-1,2-diisoheptadecanoylglycerol (15-methyl-hexadecanoyl, iso-C17) + Glycerol 3-phosphate → CMP + H+ + Phosphatidylglycerophosphate (15-methyl-hexadecanoyl, iso-C17) in the cytoplasm. isoheptadecanoyl-CDPdiacylglycerolsn-glycerol-3-phosphate 3-phosphatidyltransferase (EC 2.7.8.5), no gene assigned.
- H2O + Phosphatidylglycerophosphate (15-methyl-hexadecanoyl, iso-C17) → Phosphatidylglycerol (15-methyl-hexadecanoyl, iso-C17) + phosphate in the cytoplasm. isoheptadecanoyl-Phosphatidylglycerophosphate phosphohydrolase (EC 3.1.3.27), no gene assigned.
- CDP-1,2-diisoheptadecanoylglycerol (15-methyl-hexadecanoyl, iso-C17) + L-serine → CMP + H+ + Phosphatidylserine (15-methyl-hexadecanoyl, iso-C17) in the cytoplasm. isoheptadecanoyl-CDPdiacylglycerol-serine O-phosphatidyltransferase (EC 2.7.8.8), encoded by ERR1022415.contigs.RAST.CDS.4587.
- H+ + Phosphatidylserine (15-methyl-hexadecanoyl, iso-C17) → CO2 + Phosphatidylethanolamine (15-methyl-hexadecanoyl, iso-C17) in the cytoplasm. isoheptadecanoyl-phosphatidylserine decarboxylase (EC 4.1.1.65), encoded by ERR1022415.contigs.RAST.CDS.4588.
- CTP + Glycerol 3-phosphate + H+ → CDPglycerol + Diphosphate in the cytoplasm. glycerol-3-phosphate cytidylyltransferase (EC 2.7.7.39), encoded by ERR1022415.contigs.RAST.CDS.2085.
- Glycerol 3-phosphate + NAD+ ⇌ Dihydroxyacetone phosphate + H+ + NADH in the cytoplasm. Glycerol-3-Phosphate Dehydrogenase (NAD) (EC 1.1.1.94), encoded by ERR1022415.contigs.RAST.CDS.2128.
- Dihydroxyacetone phosphate + H2O → glycerone + phosphate in the cytoplasm. Alkaline Phosphatase (EC 3.1.3.1), encoded by ERR1022415.contigs.RAST.CDS.2899 or ERR1022415.contigs.RAST.CDS.1305 or ERR1022415.contigs.RAST.CDS.4430 or ERR1022415.contigs.RAST.CDS.2901.
- ATP + glycerone → ADP + Dihydroxyacetone phosphate + H+ in the cytoplasm. dihydroxyacetone kinase (EC 2.7.1.29), encoded by ERR1022415.contigs.RAST.CDS.1897 or ERR1022415.contigs.RAST.CDS.1896.
- Glycerol 3-phosphate + NADP+ → Dihydroxyacetone phosphate + H+ + NADPH in the cytoplasm. glycerol-3-phosphate dehydrogenase (NADP) (EC 1.1.1.94), encoded by ERR1022415.contigs.RAST.CDS.2128.
- CDP-1,2-dioctadecanoylglycerol + L-serine → CMP + H+ + phosphatidylserine (dioctadecanoyl, n-C18:0) in the cytoplasm. Phosphatidylserine syntase (n-C18:0) (EC 2.7.8.8), encoded by ERR1022415.contigs.RAST.CDS.4587.
- H+ + phosphatidylserine (dioctadecanoyl, n-C18:0) → CO2 + phosphatidylethanolamine (dioctadecanoyl, n-C18:0) in the cytoplasm. Phosphatidylserine decarboxylase (n-C18:0) (EC 4.1.1.65), encoded by ERR1022415.contigs.RAST.CDS.4588.
- 1-hexadecanoyl-sn-glycerol 3-phosphate + Palmitoyl-CoA (n-C16:0CoA) → CoA + 1,2-dihexadecanoyl-sn-glycerol 3-phosphate in the cytoplasm. palmitoyl-1-acylglycerol-3-phosphate O-acyltransferase (EC 2.3.1.51), encoded by ERR1022415.contigs.RAST.CDS.3309.
- CTP + H+ + 1,2-dihexadecanoyl-sn-glycerol 3-phosphate → CDP-1,2-dihexadecanoylglycerol + Diphosphate in the cytoplasm. CDP-diacylglycerol synthetase (n-C16:0) (EC 2.7.7.41), encoded by ERR1022415.contigs.RAST.CDS.3719.
- CDP-1,2-dihexadecanoylglycerol + L-serine → CMP + H+ + phosphatidylserine (dihexadecanoyl, n-C16:0) in the cytoplasm. Phosphatidylserine syntase (n-C16:0) (EC 2.7.8.8), encoded by ERR1022415.contigs.RAST.CDS.4587.
- H+ + phosphatidylserine (dihexadecanoyl, n-C16:0) → CO2 + phosphatidylethanolamine (dihexadecanoyl, n-C16:0) in the cytoplasm. Phosphatidylserine decarboxylase (n-C16:0) (EC 4.1.1.65), encoded by ERR1022415.contigs.RAST.CDS.4588.
- 1-isotetradecanoyl-sn-glycerol 3-phosphate (12-methyl-tridecanoyl, iso-C14) + fa1coa,Iso-C14:0 CoA Isotetradecanoyl-CoA → CoA + H+ + 1,2-diisotetradecanoyl-sn-glycerol 3-phosphate (12-methyl-tridecanoyl, iso-C14) in the cytoplasm. isotetradecanoyl-1-acylglycerol-3-phosphate O-acyltransferase (EC 2.3.1.51), encoded by ERR1022415.contigs.RAST.CDS.3309.
- CTP + H+ + 1,2-diisotetradecanoyl-sn-glycerol 3-phosphate (12-methyl-tridecanoyl, iso-C14) → CDP-1,2-diisotetradecanoylglycerol (12-methyl-tridecanoyl, iso-C14) + Diphosphate in the cytoplasm. isotetradecanoyl-phosphatidate cytidylyltransferase (EC 2.7.7.41), encoded by ERR1022415.contigs.RAST.CDS.3719.
- CDP-1,2-diisotetradecanoylglycerol (12-methyl-tridecanoyl, iso-C14) + L-serine → CMP + H+ + Phosphatidylserine (12-methyl-tridecanoyl, iso-C14) in the cytoplasm. isotetradecanoyl-CDPdiacylglycerol-serine O-phosphatidyltransferase (EC 2.7.8.8), encoded by ERR1022415.contigs.RAST.CDS.4587.
- H+ + Phosphatidylserine (12-methyl-tridecanoyl, iso-C14) → CO2 + Phosphatidylethanolamine (12-methyl-tridecanoyl, iso-C14) in the cytoplasm. isotetradecanoyl-phosphatidylserine decarboxylase (EC 4.1.1.65), encoded by ERR1022415.contigs.RAST.CDS.4588.
- 1-isopentadecanoyl-sn-glycerol 3-phosphate (13-methyl-tetradecanoyl, iso-C15) + fa3coa,Iso-C15:0 CoA Isopentadecanoyl-CoA → CoA + H+ + 1,2-diisopentadecanoyl-sn-glycerol 3-phosphate (13-methyl-tetradecanoyl, iso-C15) in the cytoplasm. isopentadecanoyl-1-acylglycerol-3-phosphate O-acyltransferase (EC 2.3.1.51), encoded by ERR1022415.contigs.RAST.CDS.3309.
- CTP + H+ + 1,2-diisopentadecanoyl-sn-glycerol 3-phosphate (13-methyl-tetradecanoyl, iso-C15) → CDP-1,2-diisopentadecanoylglycerol (13-methyl-tetradecanoyl, iso-C15) + Diphosphate in the cytoplasm. isopentadecanoyl-phosphatidate cytidylyltransferase (EC 2.7.7.41), encoded by ERR1022415.contigs.RAST.CDS.3719.
- CDP-1,2-diisopentadecanoylglycerol (13-methyl-tetradecanoyl, iso-C15) + L-serine → CMP + H+ + Phosphatidylserine (13-methyl-tetradecanoyl, iso-C15) in the cytoplasm. isopentadecanoyl-CDPdiacylglycerol-serine O-phosphatidyltransferase (EC 2.7.8.8), encoded by ERR1022415.contigs.RAST.CDS.4587.
- H+ + Phosphatidylserine (13-methyl-tetradecanoyl, iso-C15) → CO2 + Phosphatidylethanolamine (13-methyl-tetradecanoyl, iso-C15) in the cytoplasm. isopentadecanoyl-phosphatidylserine decarboxylase (EC 4.1.1.65), encoded by ERR1022415.contigs.RAST.CDS.4588.
- 1-isohexadecanoyl-sn-glycerol 3-phosphate (14-methyl-pentadecanoyl, iso-C16) + fa6coa,Iso-C16:0 CoA Isohexadecanoyl-CoA → CoA + H+ + 1,2-diisohexadecanoyl-sn-glycerol 3-phosphate (14-methyl-pentadecanoyl, iso-C16) in the cytoplasm. isohexadecanoyl-1-acylglycerol-3-phosphate O-acyltransferase (EC 2.3.1.51), encoded by ERR1022415.contigs.RAST.CDS.3309.
- CTP + H+ + 1,2-diisohexadecanoyl-sn-glycerol 3-phosphate (14-methyl-pentadecanoyl, iso-C16) → CDP-1,2-diisohexadecanoylglycerol (14-methyl-pentadecanoyl, iso-C16) + Diphosphate in the cytoplasm. isohexadecanoyl-phosphatidate cytidylyltransferase (EC 2.7.7.41), encoded by ERR1022415.contigs.RAST.CDS.3719.
- CDP-1,2-diisohexadecanoylglycerol (14-methyl-pentadecanoyl, iso-C16) + L-serine → CMP + H+ + Phosphatidylserine (14-methyl-pentadecanoyl, iso-C16) in the cytoplasm. isohexadecanoyl-CDPdiacylglycerol-serine O-phosphatidyltransferase (EC 2.7.8.8), encoded by ERR1022415.contigs.RAST.CDS.4587.
- H+ + Phosphatidylserine (14-methyl-pentadecanoyl, iso-C16) → CO2 + Phosphatidylethanolamine (14-methyl-pentadecanoyl, iso-C16) in the cytoplasm. isohexadecanoyl-phosphatidylserine decarboxylase (EC 4.1.1.65), encoded by ERR1022415.contigs.RAST.CDS.4588.
- 1-anteisopentadecanoyl-sn-glycerol 3-phosphate (12-methyl-tetradecanoyl, anteiso-C15) + fa4coa,Anteiso-C15:0 CoA Anteisopentadecanoyl-CoA → CoA + H+ + 1,2-dianteisopentadecanoyl-sn-glycerol 3-phosphate (12-methyl-tetradecanoyl, anteiso-C15) in the cytoplasm. anteisopentadecanoyl-1-acylglycerol-3-phosphate O-acyltransferase (EC 2.3.1.51), encoded by ERR1022415.contigs.RAST.CDS.3309.
- CTP + H+ + 1,2-dianteisopentadecanoyl-sn-glycerol 3-phosphate (12-methyl-tetradecanoyl, anteiso-C15) → CDP-1,2-dianteisopentadecanoylglycerol (12-methyl-tetradecanoyl, anteiso-C15) + Diphosphate in the cytoplasm. anteisopentadecanoyl-phosphatidate cytidylyltransferase (EC 2.7.7.41), encoded by ERR1022415.contigs.RAST.CDS.3719.
- CDP-1,2-dianteisopentadecanoylglycerol (12-methyl-tetradecanoyl, anteiso-C15) + L-serine → CMP + H+ + Phosphatidylserine (12-methyl-tetradecanoyl, anteiso-C15) in the cytoplasm. anteisopentadecanoyl-CDPdiacylglycerol-serine O-phosphatidyltransferase (EC 2.7.8.8), encoded by ERR1022415.contigs.RAST.CDS.4587.
- H+ + Phosphatidylserine (12-methyl-tetradecanoyl, anteiso-C15) → CO2 + Phosphatidylethanolamine (12-methyl-tetradecanoyl, anteiso-C15) in the cytoplasm. anteisopentadecanoyl-phosphatidylserine decarboxylase (EC 4.1.1.65), encoded by ERR1022415.contigs.RAST.CDS.4588.
- CTP + H+ + 1,2-didodecanoyl-sn-glycerol 3-phosphate → CDP-1,2-didodecanoylglycerol + Diphosphate in the cytoplasm. CDP-diacylglycerol synthetase (n-C12:0) (EC 2.7.7.41), encoded by ERR1022415.contigs.RAST.CDS.3719.
- CDP-1,2-didodecanoylglycerol + L-serine → CMP + H+ + phosphatidylserine (didodecanoyl, n-C12:0) in the cytoplasm. Phosphatidylserine syntase (n-C12:0) (EC 2.7.8.8), encoded by ERR1022415.contigs.RAST.CDS.4587.
- H+ + phosphatidylserine (didodecanoyl, n-C12:0) → CO2 + phosphatidylethanolamine (didodecanoyl, n-C12:0) in the cytoplasm. Phosphatidylserine decarboxylase (n-C12:0) (EC 4.1.1.65), encoded by ERR1022415.contigs.RAST.CDS.4588.
- 1-tetradecanoyl-sn-glycerol 3-phosphate + Myristoyl-ACP (n-C14:0ACP) → acyl carrier protein + 1,2-ditetradecanoyl-sn-glycerol 3-phosphate in the cytoplasm. 1-tetradecanoyl-sn-glycerol 3-phosphate O-acyltransferase (n-C14:0) (EC 2.3.1.51), encoded by ERR1022415.contigs.RAST.CDS.3309.
- 1-tetradec-7-enoyl-sn-glycerol 3-phosphate + cis-tetradec-7-enoyl-[acyl-carrier protein] (n-C14:1) → acyl carrier protein + 1,2-ditetradec-7-enoyl-sn-glycerol 3-phosphate in the cytoplasm. 1-tetradec-7-enoyl-sn-glycerol 3-phosphate O-acyltransferase (n-C14:1) (EC 2.3.1.51), encoded by ERR1022415.contigs.RAST.CDS.3309.
- CTP + H+ + 1,2-ditetradec-7-enoyl-sn-glycerol 3-phosphate → CDP-1,2-ditetradec-7-enoylglycerol + Diphosphate in the cytoplasm. CDP-diacylglycerol synthetase (n-C14:1) (EC 2.7.7.41), encoded by ERR1022415.contigs.RAST.CDS.3719.
- CDP-1,2-ditetradec-7-enoylglycerol + L-serine → CMP + H+ + phosphatidylserine (ditetradec-7-enoyl, n-C14:1) in the cytoplasm. Phosphatidylserine syntase (n-C14:1) (EC 2.7.8.8), encoded by ERR1022415.contigs.RAST.CDS.4587.
- H+ + phosphatidylserine (ditetradec-7-enoyl, n-C14:1) → CO2 + phosphatidylethanolamine (ditetradec-7-enoyl, n-C14:1) in the cytoplasm. Phosphatidylserine decarboxylase (n-C14:1) (EC 4.1.1.65), encoded by ERR1022415.contigs.RAST.CDS.4588.
- 1-hexadecanoyl-sn-glycerol 3-phosphate + Palmitoyl-ACP (n-C16:0ACP) → acyl carrier protein + 1,2-dihexadecanoyl-sn-glycerol 3-phosphate in the cytoplasm. 1-hexadecanoyl-sn-glycerol 3-phosphate O-acyltransferase (n-C16:0) (EC 2.3.1.51), encoded by ERR1022415.contigs.RAST.CDS.3309.
- 1-hexadec-9-enoyl-sn-glycerol 3-phosphate + cis-hexadec-9-enoyl-[acyl-carrier protein] (n-C16:1) → acyl carrier protein + 1,2-dihexadec-9-enoyl-sn-glycerol 3-phosphate in the cytoplasm. 1-hexadec-7-enoyl-sn-glycerol 3-phosphate O-acyltransferase (n-C16:1) (EC 2.3.1.51), encoded by ERR1022415.contigs.RAST.CDS.3309.
- CTP + H+ + 1,2-dihexadec-9-enoyl-sn-glycerol 3-phosphate → CDP-1,2-dihexadec-9-enoylglycerol + Diphosphate in the cytoplasm. CDP-diacylglycerol synthetase (n-C16:1) (EC 2.7.7.41), encoded by ERR1022415.contigs.RAST.CDS.3719.
- CDP-1,2-dihexadec-9-enoylglycerol + L-serine → CMP + H+ + phosphatidylserine (dihexadec-9-enoyl, n-C16:1) in the cytoplasm. Phosphatidylserine syntase (n-C16:1) (EC 2.7.8.8), encoded by ERR1022415.contigs.RAST.CDS.4587.
- H+ + phosphatidylserine (dihexadec-9-enoyl, n-C16:1) → CO2 + phosphatidylethanolamine (dihexadec-9enoyl, n-C16:1) in the cytoplasm. Phosphatidylserine decarboxylase (n-C16:1) (EC 4.1.1.65), encoded by ERR1022415.contigs.RAST.CDS.4588.
- 1-octadec-11-enoyl-sn-glycerol 3-phosphate + cis-octadec-11-enoyl-[acyl-carrier protein] (n-C18:1) → acyl carrier protein + 1,2-dioctadec-11-enoyl-sn-glycerol 3-phosphate in the cytoplasm. 1-octadec-7-enoyl-sn-glycerol 3-phosphate O-acyltransferase (n-C18:1) (EC 2.3.1.51), encoded by ERR1022415.contigs.RAST.CDS.3309.
- CTP + H+ + 1,2-dioctadec-11-enoyl-sn-glycerol 3-phosphate → CDP-1,2-dioctadec-11-enoylglycerol + Diphosphate in the cytoplasm. CDP-diacylglycerol synthetase (n-C18:1) (EC 2.7.7.41), encoded by ERR1022415.contigs.RAST.CDS.3719.
- CDP-1,2-dioctadec-11-enoylglycerol + L-serine → CMP + H+ + phosphatidylserine (dioctadec-11-enoyl, n-C18:1) in the cytoplasm. Phosphatidylserine syntase (n-C18:1) (EC 2.7.8.8), encoded by ERR1022415.contigs.RAST.CDS.4587.
- H+ + phosphatidylserine (dioctadec-11-enoyl, n-C18:1) → CO2 + phosphatidylethanolamine (dioctadec-11-enoyl, n-C18:1) in the cytoplasm. Phosphatidylserine decarboxylase (n-C18:1) (EC 4.1.1.65), encoded by ERR1022415.contigs.RAST.CDS.4588.
- 1,2-Diacyl-sn-glycerol (didodecanoyl, n-C12:0) + ATP → ADP + H+ + 1,2-didodecanoyl-sn-glycerol 3-phosphate in the cytoplasm. diacylglycerol kinase (n-C12:0) (EC 2.7.1.107), encoded by ERR1022415.contigs.RAST.CDS.1017.
- 1,2-Diacyl-sn-glycerol (ditetradecanoyl, n-C14:0) + ATP → ADP + H+ + 1,2-ditetradecanoyl-sn-glycerol 3-phosphate in the cytoplasm. diacylglycerol kinase (n-C14:0) (EC 2.7.1.107), encoded by ERR1022415.contigs.RAST.CDS.1017.
- 1,2-Diacyl-sn-glycerol (ditetradec-7-enoyl, n-C14:1) + ATP → ADP + H+ + 1,2-ditetradec-7-enoyl-sn-glycerol 3-phosphate in the cytoplasm. diacylglycerol kinase (n-C14:1) (EC 2.7.1.107), encoded by ERR1022415.contigs.RAST.CDS.1017.
- 1,2-Diacyl-sn-glycerol (dihexadecanoyl, n-C16:0) + ATP → ADP + H+ + 1,2-dihexadecanoyl-sn-glycerol 3-phosphate in the cytoplasm. diacylglycerol kinase (n-C16:0) (EC 2.7.1.107), encoded by ERR1022415.contigs.RAST.CDS.1017.
- 1,2-Diacyl-sn-glycerol (dihexadec-9-enoyl, n-C16:1) + ATP → ADP + H+ + 1,2-dihexadec-9-enoyl-sn-glycerol 3-phosphate in the cytoplasm. diacylglycerol kinase (n-C16:1) (EC 2.7.1.107), encoded by ERR1022415.contigs.RAST.CDS.1017.
- 1,2-Diacyl-sn-glycerol (dioctadecanoyl, n-C18:0) + ATP → ADP + H+ + 1,2-dioctadecanoyl-sn-glycerol 3-phosphate in the cytoplasm. diacylglycerol kinase (n-C18:0) (EC 2.7.1.107), encoded by ERR1022415.contigs.RAST.CDS.1017.
- 1,2-Diacyl-sn-glycerol (dioctadec-11-enoyl, n-C18:1) + ATP → ADP + H+ + 1,2-dioctadec-11-enoyl-sn-glycerol 3-phosphate in the cytoplasm. diacylglycerol kinase (n-C18:1) (EC 2.7.1.107), encoded by ERR1022415.contigs.RAST.CDS.1017.
- sn-Glycero-3-phosphocholine + H2O → Choline + Glycerol 3-phosphate + H+ in the cytoplasm. Glycerophosphodiester Phosphodiesterase (Glycerophosphocholine) (EC 3.1.4.2, 3.1.4.46), encoded by ERR1022415.contigs.RAST.CDS.537 or ERR1022415.contigs.RAST.CDS.1234.
- 1,2-Dianteisoheptadecanoyl-sn-glycerol + ATP → ADP + H+ + 1,2-dianteisoheptadecanoyl-sn-glycerol 3-phosphate (14-methyl-hexadecanoyl, anteiso-C17) in the cytoplasm. anteisoheptadecanoyl-Diacylglycerol kinase (EC 2.7.1.107), encoded by ERR1022415.contigs.RAST.CDS.1017.
- 1,2-Dianteisopentadecanoyl-sn-glycerol + ATP → ADP + H+ + 1,2-dianteisopentadecanoyl-sn-glycerol 3-phosphate (12-methyl-tetradecanoyl, anteiso-C15) in the cytoplasm. anteisopentadecanoyl-Diacylglycerol kinase (EC 2.7.1.107), encoded by ERR1022415.contigs.RAST.CDS.1017.
- 1,2-Diisoheptadecanoyl-sn-glycerol + ATP → ADP + H+ + 1,2-diisoheptadecanoyl-sn-glycerol 3-phosphate (15-methyl-hexadecanoyl, iso-C17) in the cytoplasm. isoheptadecanoyl-Diacylglycerol kinase (EC 2.7.1.107), encoded by ERR1022415.contigs.RAST.CDS.1017.
- 1,2-Diisohexadecanoyl-sn-glycerol + ATP → ADP + H+ + 1,2-diisohexadecanoyl-sn-glycerol 3-phosphate (14-methyl-pentadecanoyl, iso-C16) in the cytoplasm. isohexadecanoyl-Diacylglycerol kinase (EC 2.7.1.107), encoded by ERR1022415.contigs.RAST.CDS.1017.
- 1,2-Diisopentadecanoyl-sn-glycerol + ATP → ADP + H+ + 1,2-diisopentadecanoyl-sn-glycerol 3-phosphate (13-methyl-tetradecanoyl, iso-C15) in the cytoplasm. isopentadecanoyl-Diacylglycerol kinase (EC 2.7.1.107), encoded by ERR1022415.contigs.RAST.CDS.1017.
- 1,2-Diisotetradecanoyl-sn-glycerol + ATP → ADP + H+ + 1,2-diisotetradecanoyl-sn-glycerol 3-phosphate (12-methyl-tridecanoyl, iso-C14) in the cytoplasm. isotetradecanoyl-Diacylglycerol kinase (EC 2.7.1.107), encoded by ERR1022415.contigs.RAST.CDS.1017.
- 1-acyl-sn-glycerol 3-phosphate(2-) + H2O → laurate + Glycerol 3-phosphate + H+ in the cytoplasm. Lysophospholipase L1 (2-acylglycerophosphotidate, n-C12:0) (EC 3.1.1.5), encoded by ERR1022415.contigs.RAST.CDS.3307.
- 1-tetradecanoyl-sn-glycerol 3-phosphate + H2O → Glycerol 3-phosphate + H+ + tetradecanoate (n-C14:0) in the cytoplasm. Lysophospholipase L1 (2-acylglycerophosphotidate, n-C14:0) (EC 3.1.1.5), encoded by ERR1022415.contigs.RAST.CDS.3307.
- 1-tetradec-7-enoyl-sn-glycerol 3-phosphate + H2O → Glycerol 3-phosphate + H+ + tetradecenoate (n-C14:1) in the cytoplasm. Lysophospholipase L1 (2-acylglycerophosphotidate, n-C14:1) (EC 3.1.1.5), encoded by ERR1022415.contigs.RAST.CDS.3307.
- 1-hexadecanoyl-sn-glycerol 3-phosphate + H2O → Glycerol 3-phosphate + H+ + Hexadecanoate (n-C16:0) in the cytoplasm. Lysophospholipase L1 (2-acylglycerophosphotidate, n-C16:0) (EC 3.1.1.5), encoded by ERR1022415.contigs.RAST.CDS.3307.
- 1-hexadec-9-enoyl-sn-glycerol 3-phosphate + H2O → Glycerol 3-phosphate + H+ + Hexadecenoate (n-C16:1) in the cytoplasm. Lysophospholipase L1 (2-acylglycerophosphotidate, n-C16:1) (EC 3.1.1.5), encoded by ERR1022415.contigs.RAST.CDS.3307.
- 1-octadec-11-enoyl-sn-glycerol 3-phosphate + H2O → Glycerol 3-phosphate + H+ + octadecenoate (n-C18:1) in the cytoplasm. Lysophospholipase L1 (2-acylglycerophosphotidate, n-C18:1) (EC 3.1.1.5), encoded by ERR1022415.contigs.RAST.CDS.3307.
- 1-Acyl-sn-glycero-3-phosphoethanolamine (n-C12:0) + H2O → laurate + sn-Glycero-3-phosphoethanolamine + H+ in the cytoplasm. Lysophospholipase L1 (2-acylglycerophosphoethanolamine, n-C12:0) (EC 3.1.1.5), encoded by ERR1022415.contigs.RAST.CDS.3307.
- sn-Glycero-3-phosphoethanolamine + H2O → Ethanolamine + Glycerol 3-phosphate + H+ in the cytoplasm. Glycerophosphodiester phosphodiesterase (Glycerophosphoethanolamine) (EC 3.1.4.46), encoded by ERR1022415.contigs.RAST.CDS.1234 or ERR1022415.contigs.RAST.CDS.537.
- 1-Acyl-sn-glycero-3-phosphoethanolamine (n-C14:0) + H2O → sn-Glycero-3-phosphoethanolamine + H+ + tetradecanoate (n-C14:0) in the cytoplasm. Lysophospholipase L1 (2-acylglycerophosphoethanolamine, n-C14:0) (EC 3.1.1.5), encoded by ERR1022415.contigs.RAST.CDS.3307.
- 1-Acyl-sn-glycero-3-phosphoethanolamine (n-C14:1) + H2O → sn-Glycero-3-phosphoethanolamine + H+ + tetradecenoate (n-C14:1) in the cytoplasm. Lysophospholipase L1 (2-acylglycerophosphoethanolamine, n-C14:1) (EC 3.1.1.5), encoded by ERR1022415.contigs.RAST.CDS.3307.
- 1-Acyl-sn-glycero-3-phosphoethanolamine (n-C16:0) + H2O → sn-Glycero-3-phosphoethanolamine + H+ + Hexadecanoate (n-C16:0) in the cytoplasm. Lysophospholipase L1 (2-acylglycerophosphoethanolamine, n-C16:0) (EC 3.1.1.5), encoded by ERR1022415.contigs.RAST.CDS.3307.
- 1-Acyl-sn-glycero-3-phosphoethanolamine (n-C16:1) + H2O → sn-Glycero-3-phosphoethanolamine + H+ + Hexadecenoate (n-C16:1) in the cytoplasm. Lysophospholipase L1 (2-acylglycerophosphoethanolamine, n-C16:1) (EC 3.1.1.5), encoded by ERR1022415.contigs.RAST.CDS.3307.
- 1-Acyl-sn-glycero-3-phosphoethanolamine (n-C18:0) + H2O → sn-Glycero-3-phosphoethanolamine + H+ + octadecanoate (n-C18:0) in the cytoplasm. Lysophospholipase L1 (2-acylglycerophosphoethanolamine, n-C18:0) (EC 3.1.1.5), encoded by ERR1022415.contigs.RAST.CDS.3307.
- 1-Acyl-sn-glycero-3-phosphoethanolamine (n-C18:1) + H2O → sn-Glycero-3-phosphoethanolamine + H+ + octadecenoate (n-C18:1) in the cytoplasm. Lysophospholipase L1 (2-acylglycerophosphoethanolamine, n-C18:1) (EC 3.1.1.5), encoded by ERR1022415.contigs.RAST.CDS.3307.
- 1-Acyl-sn-glycero-3-phosphoglycerol (n-C12:0) + H2O → laurate + Glycerophosphoglycerol + H+ in the cytoplasm. Lysophospholipase L1 (2-acylglycerophosphoglycerol, n-C12:0) (EC 3.1.1.5), encoded by ERR1022415.contigs.RAST.CDS.3307.
- Glycerophosphoglycerol + H2O → Glycerol 3-phosphate + Glycerol + H+ in the cytoplasm. Glycerophosphodiester phosphodiesterase (Glycerophosphoglycerol) (EC 3.1.4.46), encoded by ERR1022415.contigs.RAST.CDS.537 or ERR1022415.contigs.RAST.CDS.1234.
- 1-Acyl-sn-glycero-3-phosphoglycerol (n-C14:0) + H2O → Glycerophosphoglycerol + H+ + tetradecanoate (n-C14:0) in the cytoplasm. Lysophospholipase L1 (2-acylglycerophosphoglycerol, n-C14:0) (EC 3.1.1.5), encoded by ERR1022415.contigs.RAST.CDS.3307.
- 1-Acyl-sn-glycero-3-phosphoglycerol (n-C14:1) + H2O → Glycerophosphoglycerol + H+ + tetradecenoate (n-C14:1) in the cytoplasm. Lysophospholipase L1 (2-acylglycerophosphoglycerol, n-C14:1) (EC 3.1.1.5), encoded by ERR1022415.contigs.RAST.CDS.3307.
- 1-Acyl-sn-glycero-3-phosphoglycerol (n-C16:0) + H2O → Glycerophosphoglycerol + H+ + Hexadecanoate (n-C16:0) in the cytoplasm. Lysophospholipase L1 (2-acylglycerophosphoglycerol, n-C16:0) (EC 3.1.1.5), encoded by ERR1022415.contigs.RAST.CDS.3307.
- 1-Acyl-sn-glycero-3-phosphoglycerol (n-C16:1) + H2O → Glycerophosphoglycerol + H+ + Hexadecenoate (n-C16:1) in the cytoplasm. Lysophospholipase L1 (2-acylglycerophosphoglycerol, n-C16:1) (EC 3.1.1.5), encoded by ERR1022415.contigs.RAST.CDS.3307.
- 1-Acyl-sn-glycero-3-phosphoglycerol (n-C18:0) + H2O → Glycerophosphoglycerol + H+ + octadecanoate (n-C18:0) in the cytoplasm. Lysophospholipase L1 (2-acylglycerophosphoglycerol, n-C18:0) (EC 3.1.1.5), encoded by ERR1022415.contigs.RAST.CDS.3307.
- 1-Acyl-sn-glycero-3-phosphoglycerol (n-C18:1) + H2O → Glycerophosphoglycerol + H+ + octadecenoate (n-C18:1) in the cytoplasm. Lysophospholipase L1 (2-acylglycerophosphoglycerol, n-C18:1) (EC 3.1.1.5), encoded by ERR1022415.contigs.RAST.CDS.3307.
- 2-dodecanoyl-sn-glycerol 3-phosphate + H2O → laurate + Glycerol 3-phosphate + 2 H+ in the cytoplasm. Lysophospholipase L2 (2-acylglycerophosphotidate, n-C12:0) (EC 3.1.1.5), encoded by ERR1022415.contigs.RAST.CDS.3307.
- 2-tetradecanoyl-sn-glycerol 3-phosphate + H2O → Glycerol 3-phosphate + 2 H+ + tetradecanoate (n-C14:0) in the cytoplasm. Lysophospholipase L2 (2-acylglycerophosphotidate, n-C14:0) (EC 3.1.1.5), encoded by ERR1022415.contigs.RAST.CDS.3307.
- 2-tetradec-7-enoyl-sn-glycerol 3-phosphate + H2O → Glycerol 3-phosphate + 2 H+ + tetradecenoate (n-C14:1) in the cytoplasm. Lysophospholipase L2 (2-acylglycerophosphotidate, n-C14:1) (EC 3.1.1.5), encoded by ERR1022415.contigs.RAST.CDS.3307.
- 2-hexadecanoyl-sn-glycerol 3-phosphate + H2O → Glycerol 3-phosphate + 2 H+ + Hexadecanoate (n-C16:0) in the cytoplasm. Lysophospholipase L2 (2-acylglycerophosphotidate, n-C16:0) (EC 3.1.1.5), encoded by ERR1022415.contigs.RAST.CDS.3307.
- 2-hexadec-9-enoyl-sn-glycerol 3-phosphate + H2O → Glycerol 3-phosphate + 2 H+ + Hexadecenoate (n-C16:1) in the cytoplasm. Lysophospholipase L2 (2-acylglycerophosphotidate, n-C16:1) (EC 3.1.1.5), encoded by ERR1022415.contigs.RAST.CDS.3307.
- 2-octadecanoyl-sn-glycerol 3-phosphate + H2O → Glycerol 3-phosphate + 2 H+ + octadecanoate (n-C18:0) in the cytoplasm. Lysophospholipase L2 (2-acylglycerophosphotidate, n-C18:0) (EC 3.1.1.5), encoded by ERR1022415.contigs.RAST.CDS.3307.
- 2-octadec-11-enoyl-sn-glycerol 3-phosphate + H2O → Glycerol 3-phosphate + 2 H+ + octadecenoate (n-C18:1) in the cytoplasm. Lysophospholipase L2 (2-acylglycerophosphotidate, n-C18:1) (EC 3.1.1.5), encoded by ERR1022415.contigs.RAST.CDS.3307.
- 2-Acyl-sn-glycero-3-phosphoethanolamine (n-C12:0) + H2O → laurate + sn-Glycero-3-phosphoethanolamine + H+ in the cytoplasm. Lysophospholipase L2 (2-acylglycerophosphoethanolamine, n-C12:0) (EC 3.1.1.5), encoded by ERR1022415.contigs.RAST.CDS.3307.
- 2-Acyl-sn-glycero-3-phosphoethanolamine (n-C14:0) + H2O → sn-Glycero-3-phosphoethanolamine + H+ + tetradecanoate (n-C14:0) in the cytoplasm. Lysophospholipase L2 (2-acylglycerophosphoethanolamine, n-C14:0) (EC 3.1.1.5), encoded by ERR1022415.contigs.RAST.CDS.3307.
- 2-Acyl-sn-glycero-3-phosphoethanolamine (n-C14:1) + H2O → sn-Glycero-3-phosphoethanolamine + H+ + tetradecenoate (n-C14:1) in the cytoplasm. Lysophospholipase L2 (2-acylglycerophosphoethanolamine, n-C14:1) (EC 3.1.1.5), encoded by ERR1022415.contigs.RAST.CDS.3307.
- 2-Acyl-sn-glycero-3-phosphoethanolamine (n-C16:0) + H2O → sn-Glycero-3-phosphoethanolamine + H+ + Hexadecanoate (n-C16:0) in the cytoplasm. Lysophospholipase L2 (2-acylglycerophosphoethanolamine, n-C16:0) (EC 3.1.1.5), encoded by ERR1022415.contigs.RAST.CDS.3307.
- 2-Acyl-sn-glycero-3-phosphoethanolamine (n-C16:1) + H2O → sn-Glycero-3-phosphoethanolamine + H+ + Hexadecenoate (n-C16:1) in the cytoplasm. Lysophospholipase L2 (2-acylglycerophosphoethanolamine, n-C16:1) (EC 3.1.1.5), encoded by ERR1022415.contigs.RAST.CDS.3307.
- 2-Acyl-sn-glycero-3-phosphoethanolamine (n-C18:0) + H2O → sn-Glycero-3-phosphoethanolamine + H+ + octadecanoate (n-C18:0) in the cytoplasm. Lysophospholipase L2 (2-acylglycerophosphoethanolamine, n-C18:0) (EC 3.1.1.5), encoded by ERR1022415.contigs.RAST.CDS.3307.
- 2-Acyl-sn-glycero-3-phosphoethanolamine (n-C18:1) + H2O → sn-Glycero-3-phosphoethanolamine + H+ + octadecenoate (n-C18:1) in the cytoplasm. Lysophospholipase L2 (2-acylglycerophosphoethanolamine, n-C18:1) (EC 3.1.1.5), encoded by ERR1022415.contigs.RAST.CDS.3307.
- 2-Acyl-sn-glycero-3-phosphoglycerol (n-C12:0) + H2O → laurate + Glycerophosphoglycerol + H+ in the cytoplasm. Lysophospholipase L2 (2-acylglycerophosphoglycerol, n-C12:0) (EC 3.1.1.5), encoded by ERR1022415.contigs.RAST.CDS.3307.
- 2-Acyl-sn-glycero-3-phosphoglycerol (n-C14:0) + H2O → Glycerophosphoglycerol + H+ + tetradecanoate (n-C14:0) in the cytoplasm. Lysophospholipase L2 (2-acylglycerophosphoglycerol, n-C14:0) (EC 3.1.1.5), encoded by ERR1022415.contigs.RAST.CDS.3307.
- 2-Acyl-sn-glycero-3-phosphoglycerol (n-C14:1) + H2O → Glycerophosphoglycerol + H+ + tetradecenoate (n-C14:1) in the cytoplasm. Lysophospholipase L2 (2-acylglycerophosphoglycerol, n-C14:1) (EC 3.1.1.5), encoded by ERR1022415.contigs.RAST.CDS.3307.
- 2-Acyl-sn-glycero-3-phosphoglycerol (n-C16:0) + H2O → Glycerophosphoglycerol + H+ + Hexadecanoate (n-C16:0) in the cytoplasm. Lysophospholipase L2 (2-acylglycerophosphoglycerol, n-C16:0) (EC 3.1.1.5), encoded by ERR1022415.contigs.RAST.CDS.3307.
- 2-Acyl-sn-glycero-3-phosphoglycerol (n-C16:1) + H2O → Glycerophosphoglycerol + H+ + Hexadecenoate (n-C16:1) in the cytoplasm. Lysophospholipase L2 (2-acylglycerophosphoglycerol, n-C16:1) (EC 3.1.1.5), encoded by ERR1022415.contigs.RAST.CDS.3307.
- 2-Acyl-sn-glycero-3-phosphoglycerol (n-C18:0) + H2O → Glycerophosphoglycerol + H+ + octadecanoate (n-C18:0) in the cytoplasm. Lysophospholipase L2 (2-acylglycerophosphoglycerol, n-C18:0) (EC 3.1.1.5), encoded by ERR1022415.contigs.RAST.CDS.3307.
- 2-Acyl-sn-glycero-3-phosphoglycerol (n-C18:1) + H2O → Glycerophosphoglycerol + H+ + octadecenoate (n-C18:1) in the cytoplasm. Lysophospholipase L2 (2-acylglycerophosphoglycerol, n-C18:1) (EC 3.1.1.5), encoded by ERR1022415.contigs.RAST.CDS.3307.

Genes: ERR1022415.contigs.RAST.CDS.2494, ERR1022415.contigs.RAST.CDS.3309, ERR1022415.contigs.RAST.CDS.2899, ERR1022415.contigs.RAST.CDS.1305, ERR1022415.contigs.RAST.CDS.4430, ERR1022415.contigs.RAST.CDS.2901, ERR1022415.contigs.RAST.CDS.4504, ERR1022415.contigs.RAST.CDS.1017, ERR1022415.contigs.RAST.CDS.3719, ERR1022415.contigs.RAST.CDS.1897, ERR1022415.contigs.RAST.CDS.1896, ERR1022415.contigs.RAST.CDS.2085, ERR1022415.contigs.RAST.CDS.2128, ERR1022415.contigs.RAST.CDS.4073, ERR1022415.contigs.RAST.CDS.537, ERR1022415.contigs.RAST.CDS.1234, ERR1022415.contigs.RAST.CDS.3307, ERR1022415.contigs.RAST.CDS.4588, ERR1022415.contigs.RAST.CDS.4587